A KEGG organism pathway
Organism: Phocaeicola salanitronis (Prokaryotes > Bacteria > Bacteroidota > Phocaeicola)
Derived from the reference map by orthology, which does not show that the pathway is active here.

Reactions:
L-Glutamate <=> Ammonia + 2-Oxoglutarate. L-Glutamate + NADP+ + H2O <=> 2-Oxoglutarate + Ammonia + NADPH + H+ (R00248, EC 1.4.1.13, 1.4.1.4). Catalysed by glutamate dehydrogenase (NADP+): Bacsa_1623, Bacsa_1653; glutamate synthase (NADPH) large chain: Bacsa_2706; glutamate synthase (NADPH) small chain: Bacsa_0135, Bacsa_1818, Bacsa_2705.
L-Glutamine + 2-Oxoglutarate => L-Glutamate. 2 L-Glutamate + NADP+ <=> L-Glutamine + 2-Oxoglutarate + NADPH + H+ (R00114, EC 1.4.1.13). Catalysed by glutamate synthase (NADPH) large chain: Bacsa_2706; glutamate synthase (NADPH) small chain: Bacsa_0135, Bacsa_1818, Bacsa_2705.
L-Glutamate => L-Glutamine. ATP + L-Glutamate + Ammonia <=> ADP + Orthophosphate + L-Glutamine (R00253, EC 6.3.1.2). Catalysed by glutamine synthetase: Bacsa_0686, Bacsa_1331.
L-Glutamine => Ammonia + L-Glutamate. L-Glutamine + H2O <=> L-Glutamate + Ammonia (R00256, EC 6.3.5.5). Catalysed by carbamoyl-phosphate synthase large subunit: Bacsa_2876, Bacsa_3559; carbamoyl-phosphate synthase small subunit: Bacsa_3558.
L-Glutamine => Carbamoyl phosphate. 2 ATP + L-Glutamine + HCO3- + H2O <=> 2 ADP + Orthophosphate + L-Glutamate + Carbamoyl phosphate (R00575, EC 6.3.5.5). Catalysed by carbamoyl-phosphate synthase large subunit: Bacsa_2876, Bacsa_3559; carbamoyl-phosphate synthase small subunit: Bacsa_3558.
2-Oxoglutaramate => 2-Oxoglutarate. 2-Oxoglutaramate + H2O <=> 2-Oxoglutarate + Ammonia (R00269, EC 3.5.1.3). Catalysed by omega-amidase: Bacsa_0905.
L-Glutamine => D-Glucosamine 6-phosphate. L-Glutamine + D-Fructose 6-phosphate <=> L-Glutamate + D-Glucosamine 6-phosphate (R00768, EC 2.6.1.16). Catalysed by glutamine---fructose-6-phosphate transaminase (isomerizing): Bacsa_0691.
L-Glutamine => 5-Phosphoribosylamine. 5-Phosphoribosylamine + Diphosphate + L-Glutamate <=> L-Glutamine + 5-Phospho-alpha-D-ribose 1-diphosphate + H2O (R01072, EC 2.4.2.14). Catalysed by amidophosphoribosyltransferase: Bacsa_3402, Bacsa_3554.
2-Oxosuccinamate => Oxaloacetate. 2-Oxosuccinamate + H2O <=> Oxaloacetate + Ammonia (R00348, EC 3.5.1.3). Catalysed by omega-amidase: Bacsa_0905.
L-Aspartate <=> Oxaloacetate. L-Aspartate + 2-Oxoglutarate <=> Oxaloacetate + L-Glutamate (R00355, EC 2.6.1.1). Catalysed by aspartate aminotransferase: Bacsa_0923, Bacsa_3288.
L-Aspartate => Oxaloacetate. L-Aspartate + H2O + Oxygen <=> Oxaloacetate + Ammonia + Hydrogen peroxide (R00357, EC 1.4.3.16). Catalysed by L-aspartate oxidase: Bacsa_2424.
L-Aspartate => L-Asparagine. ATP + L-Aspartate + Ammonia <=> AMP + Diphosphate + L-Asparagine (R00483, EC 6.3.1.1). Catalysed by aspartate--ammonia ligase: Bacsa_0054.
L-Asparagine => L-Aspartate. L-Asparagine + H2O <=> L-Aspartate + Ammonia (R00485, EC 3.5.1.1). Catalysed by L-asparaginase: Bacsa_2949.
L-Aspartate <=> L-Asparagine. ATP + L-Aspartate + L-Glutamine + H2O <=> AMP + Diphosphate + L-Asparagine + L-Glutamate (R00578, EC 6.3.5.4). Catalysed by asparagine synthase (glutamine-hydrolysing): Bacsa_2704.
L-Aspartate => N6-(1,2-Dicarboxyethyl)-AMP. GTP + IMP + L-Aspartate <=> GDP + Orthophosphate + N6-(1,2-Dicarboxyethyl)-AMP (R01135, EC 6.3.4.4). Catalysed by adenylosuccinate synthase: Bacsa_1789.
N6-(1,2-Dicarboxyethyl)-AMP => Fumarate. N6-(1,2-Dicarboxyethyl)-AMP <=> Fumarate + AMP (R01083, EC 4.3.2.2). Catalysed by adenylosuccinate lyase: Bacsa_1904.
L-Aspartate => N-Carbamoyl-L-aspartate. Carbamoyl phosphate + L-Aspartate <=> Orthophosphate + N-Carbamoyl-L-aspartate (R01397, EC 2.1.3.2). Catalysed by aspartate carbamoyltransferase catalytic subunit: Bacsa_0666; aspartate carbamoyltransferase regulatory subunit: Bacsa_0667.
L-Aspartate => N-(L-Arginino)succinate. ATP + L-Citrulline + L-Aspartate <=> AMP + Diphosphate + N-(L-Arginino)succinate (R01954, EC 6.3.4.5). Catalysed by argininosuccinate synthase: Bacsa_2845.
N-(L-Arginino)succinate => Fumarate. N-(L-Arginino)succinate <=> Fumarate + L-Arginine (R01086, EC 4.3.2.1). Catalysed by argininosuccinate lyase: Bacsa_2078.

Compounds on the reference map, across all species:
Ammonia; Pyruvate; L-Glutamate; 2-Oxoglutarate; Oxaloacetate; L-Alanine; Succinate; L-Aspartate; L-Glutamine; Fumarate; L-Asparagine; Citrate; Carbamoyl phosphate; Succinate semialdehyde; 4-Aminobutanoate; D-Glucosamine 6-phosphate; D-Aspartate; N-Carbamoyl-L-aspartate; 2-Oxoglutaramate; N-Acetyl-L-aspartate; 2-Oxosuccinamate; 5-Phosphoribosylamine; N-(L-Arginino)succinate; N6-(1,2-Dicarboxyethyl)-AMP; (S)-1-Pyrroline-5-carboxylate; N-Acetylaspartylglutamate; beta-Citryl-L-glutamate; N-Acetylaspartylglutamylglutamate

The pathway described above: Alanine, aspartate and glutamate metabolism - Phocaeicola salanitronis
KEGG pathway bsa00250
Class: Metabolism > Amino acid metabolism

Related pathways:
Glycolysis / Gluconeogenesis; Citrate cycle (TCA cycle); Arginine biosynthesis; Purine metabolism; Pyrimidine metabolism; Glycine, serine and threonine metabolism; Monobactam biosynthesis; Lysine biosynthesis; Arginine and proline metabolism; Histidine metabolism; beta-Alanine metabolism; Cyanoamino acid metabolism; D-Amino acid metabolism; Glutathione metabolism; Amino sugar and nucleotide sugar metabolism; Pyruvate metabolism; Glyoxylate and dicarboxylate metabolism; Butanoate metabolism; C5-Branched dibasic acid metabolism; Nicotinate and nicotinamide metabolism; Pantothenate and CoA biosynthesis; Porphyrin metabolism; Nitrogen metabolism
